Organism: Homo sapiens
Evidence: text mining, prediction, high-throughput screens or automatic expansion of pathway diagrams; not curated as such by hand

Text-mined or predicted regulation:
1. Transcription factors without a cited paper, each regulates transcription of [this gene product]: CTCF, E2F1, FOXA1, PRDM14, STAT1 [PAZAR, DoRothEA confidence D]

Target: PCDHB1
Identifier: Q9Y5F3
Protein name: Protocadherin beta-1